# Polycomb repressive complex - Gorilla gorilla gorilla (western lowland gorilla)
KEGG pathway ggo03083
Organism: Gorilla gorilla gorilla (western lowland gorilla) (Eukaryotes > Animals > Mammals > Primates)
Projected from a reference pathway through KEGG orthologs, so not all of it need apply to this organism.
Class: Genetic Information Processing > Chromosome

## Genes
101148010: S-phase kinase-associated protein 1-like [K03094]
SKP1 (101150703): S-phase kinase-associated protein 1 [K03094]
CSNK2B (101125572): casein kinase II subunit beta isoform X2 [K03115]
MAX (101153449): protein max isoform X1 [K04453]
CREBBP (101144808): CREB-binding protein isoform X1 [K04498; EC 2.3.1.48]
EP300 (101153383): histone acetyltransferase p300 isoform X2 [K04498; EC 2.3.1.48]
101140666: transcription factor Dp-1-like [K04683]
TFDP1 (101141844): transcription factor Dp-1 isoform X1 [K04683]
HDAC1 (101151959): histone deacetylase 1 isoform X1 [K06067; EC 3.5.1.98]
HDAC2 (109023024): histone deacetylase 2 isoform X1 [K06067; EC 3.5.1.98]
UBE2D1 (101125131): ubiquitin-conjugating enzyme E2 D1 [K06689; EC 2.3.2.23]
UBE2D4 (101134130): ubiquitin-conjugating enzyme E2 D4 isoform X7 [K06689; EC 2.3.2.23]
UBE2D2 (101136251): ubiquitin-conjugating enzyme E2 D2 isoform X1 [K06689; EC 2.3.2.23]
UBE2D3 (101149953): ubiquitin-conjugating enzyme E2 D3 isoform X1 [K06689; EC 2.3.2.23]
115931720: ubiquitin-conjugating enzyme E2 D3-like [K06689; EC 2.3.2.23]
129531718: ubiquitin-conjugating enzyme E2 D1 [K06689; EC 2.3.2.23]
BAP1 (101125045): ubiquitin carboxyl-terminal hydrolase BAP1 isoform X1 [K08588; EC 3.4.19.12]
YY1 (101146491): transcriptional repressor protein YY1 [K09201]
E2F6 (101139744): transcription factor E2F6 isoform X1 [K09390]
FOXK1 (101123997): forkhead box protein K1 [K09404]
FOXK2 (101135986): forkhead box protein K2 [K09404]
OGT (101140533): UDP-N-acetylglucosamine--peptide N-acetylglucosaminyltransferase 110 kDa subunit isoform X1 [K09667; EC 2.4.1.255]
KDM2A (101140212): lysine-specific demethylase 2A isoform X4 [K10276; EC 1.14.11.27]
KDM2B (101154151): lysine-specific demethylase 2B isoform X3 [K10276; EC 1.14.11.27]
RNF2 (101139856): E3 ubiquitin-protein ligase RING2 isoform X1 [K10695; EC 2.3.2.27]
RING1 (101143477): E3 ubiquitin-protein ligase RING1 [K10695; EC 2.3.2.27]
RBBP4 (101124506): histone-binding protein RBBP4 isoform X1 [K10752]
129534111: LOW QUALITY PROTEIN: histone-binding protein RBBP4-like [K10752]
EZH2 (101147968): histone-lysine N-methyltransferase EZH2 isoform X1 [K11430; EC 2.1.1.356]
CBX2 (101139909): chromobox protein homolog 2 isoform X1 [K11451]
CBX4 (101143577): E3 SUMO-protein ligase CBX4 [K11452; EC 2.3.2.-]
CBX6 (101132816): chromobox protein homolog 6 [K11453]
CBX7 (101135798): chromobox protein homolog 7 isoform X3 [K11454]
CBX8 (101140259): chromobox protein homolog 8 isoform X1 [K11455]
PHC1 (101137296): polyhomeotic-like protein 1 isoform X1 [K11456]
PHC2 (101132460): polyhomeotic-like protein 2 isoform X2 [K11457]
PHC3 (101124062): polyhomeotic-like protein 3 isoform X1 [K11458]
BMI1 (101127543): polycomb complex protein BMI-1 [K11459]
PCGF2 (101147823): polycomb group RING finger protein 2 isoform X1 [K11460]
SCMH1 (101131609): polycomb protein SCMH1 isoform X12 [K11461]
EED (101138277): polycomb protein EED isoform X2 [K11462]
101149019: polycomb protein SUZ12 isoform X1 [K11463]
SCML1 (101148208): sex comb on midleg-like protein 1 isoform X2 [K11464]
SCML2 (101153518): sex comb on midleg-like protein 2 isoform X1 [K11465]
PHF1 (101149144): PHD finger protein 1 isoform X1 [K11467]
YAF2 (101132624): YY1-associated factor 2 isoform X1 [K11468]
RYBP (101146949): RING1 and YY1-binding protein [K11469]
PCGF6 (101154251): polycomb group RING finger protein 6 [K11470]
ASXL3 (101132785): putative Polycomb group protein ASXL3 isoform X1 [K11471]
ASXL1 (101152046): polycomb group protein ASXL1 isoform X4 [K11471]
ASXL2 (101153893): putative Polycomb group protein ASXL2 [K11471]
JARID2 (101153722): protein Jumonji isoform X1 [K11478]
AURKB (101146044): aurora kinase B isoform X1 [K11479; EC 2.7.11.1]
MTF2 (101154492): metal-response element-binding transcription factor 2 isoform X1 [K11485]
PHF19 (101124761): PHD finger protein 19 isoform X1 [K11486]
PCGF1 (101150892): polycomb group RING finger protein 1 [K11487]
101127950: polycomb group RING finger protein 3 [K11488]
109029517: LOW QUALITY PROTEIN: polycomb group RING finger protein 3 [K11488]
PCGF3 (134758223): polycomb group RING finger protein 3 [K11488]
PCGF5 (101136776): polycomb group RING finger protein 5 isoform X1 [K11489]
CBX3 (101139209): chromobox protein homolog 3 isoform X1 [K11586]
101140430: LOW QUALITY PROTEIN: chromobox protein homolog 3-like [K11586]
RBBP7 (109025198): histone-binding protein RBBP7 isoform X2 [K11659]
DCAF7 (101146973): DDB1- and CUL4-associated factor 7 [K11805]
USP7 (101152862): ubiquitin carboxyl-terminal hydrolase 7 isoform X2 [K11838; EC 3.4.19.12]
USP45 (101127507): ubiquitin carboxyl-terminal hydrolase 45 isoform X1 [K11844; EC 3.4.19.12]
USP16 (101141299): ubiquitin carboxyl-terminal hydrolase 16 isoform X1 [K11844; EC 3.4.19.12]
TEX10 (101135096): pre-rRNA-processing protein IPI1 [K14827]
WDR5 (101128389): WD repeat-containing protein 5 [K14963]
WDR5B (101143690): WD repeat-containing protein 5B [K14963]
HCFC1 (101130172): host cell factor 1 isoform X2 [K14966]
EZH1 (101126515): histone-lysine N-methyltransferase EZH1 isoform X1 [K17451; EC 2.1.1.356]
AEBP2 (101124535): zinc finger protein AEBP2 isoform X2 [K17452]
BCOR (101124248): BCL-6 corepressor isoform X1 [K23215]
MBD5 (101128301): methyl-CpG-binding domain protein 5 isoform X1 [K23219]
MGA (101135617): MAX gene-associated protein isoform X1 [K23399]
BCORL1 (101148216): BCL-6 corepressor-like protein 1 isoform X3 [K26199]
FBRS (101140481): probable fibrosin-1 isoform X1 [K26253]
FBRSL1 (101152840): fibrosin-1-like protein isoform X1 [K26254]
EPOP (129533788): elongin BC and Polycomb repressive complex 2-associated protein [K26259]
SFMBT2 (101131868): scm-like with four MBT domains protein 2 isoform X1 [K26269]
SFMBT1 (101133735): scm-like with four MBT domains protein 1 [K26269]
MBD6 (101141095): methyl-CpG-binding domain protein 6 isoform X2 [K26585]
